MapMan bin: Cell cycle organisation > DNA replication > elongation > DNA polymerase delta complex
Species: Solanum lycopersicum
Database: MapMan bin assignment (PLAZA 5.0)
Identifier: 13.2.3.2
Parent bin: Cell cycle organisation > DNA replication > elongation
Child terms with annotated genes: Cell cycle organisation > DNA replication > elongation > DNA polymerase delta complex > component POLD1 (1); Cell cycle organisation > DNA replication > elongation > DNA polymerase delta complex > component POLD2 (1); Cell cycle organisation > DNA replication > elongation > DNA polymerase delta complex > component POLD3 (1); Cell cycle organisation > DNA replication > elongation > DNA polymerase delta complex > component POLD4 (2)

Cell cycle organisation > DNA replication > elongation > DNA polymerase delta complex > component POLD1 (1):
- LOC101256637 (DNA polymerase delta catalytic subunit)

Cell cycle organisation > DNA replication > elongation > DNA polymerase delta complex > component POLD2 (1):
LOC101243681

Cell cycle organisation > DNA replication > elongation > DNA polymerase delta complex > component POLD3 (1):
- LOC101258997 (uncharacterized LOC101258997)

Cell cycle organisation > DNA replication > elongation > DNA polymerase delta complex > component POLD4 (2):
- LOC101262116 (uncharacterized LOC101262116)
- LOC101255630 (uncharacterized LOC101255630)
